Lysine biosynthesis - Brevibacillus ruminantium
KEGG pathway brum00300
Organism: Brevibacillus ruminantium (Prokaryotes > Bacteria > Bacilli > Brevibacillus)
Projected from a reference pathway through KEGG orthologs, so not all of it need apply to this organism.
Class: Metabolism > Amino acid metabolism

[Lysine biosynthesis, DAP aminotransferase pathway, aspartate => lysine (module M00527, complete in this genome)]
1) L-Aspartate => 4-Phospho-L-aspartate. ATP + L-Aspartate <=> ADP + 4-Phospho-L-aspartate (R00480, EC 2.7.2.4). Catalysed by aspartate kinase: NDK47_04160, NDK47_07495, dapG (NDK47_12180), NDK47_19060.
2) 4-Phospho-L-aspartate => L-Aspartate 4-semialdehyde. L-Aspartate 4-semialdehyde + Orthophosphate + NADP+ <=> 4-Phospho-L-aspartate + NADPH + H+ (R02291, EC 1.2.1.11). Catalysed by aspartate-semialdehyde dehydrogenase: NDK47_12175.
3) L-Aspartate 4-semialdehyde => (2S,4S)-4-Hydroxy-2,3,4,5-tetrahydrodipicolinate. L-Aspartate 4-semialdehyde + Pyruvate <=> (2S,4S)-4-Hydroxy-2,3,4,5-tetrahydrodipicolinate + H2O (R10147, EC 4.3.3.7). Catalysed by 4-hydroxy-tetrahydrodipicolinate synthase: dapA (NDK47_02070), dapA (NDK47_04525), dapA (NDK47_12185).
4) (2S,4S)-4-Hydroxy-2,3,4,5-tetrahydrodipicolinate => 2,3,4,5-Tetrahydrodipicolinate. 2,3,4,5-Tetrahydrodipicolinate + NAD+ + H2O <=> (2S,4S)-4-Hydroxy-2,3,4,5-tetrahydrodipicolinate + NADH + H+ (R04198, EC 1.17.1.8). Catalysed by 4-hydroxy-tetrahydrodipicolinate reductase: dapB (NDK47_14985). Alternatively: 2,3,4,5-Tetrahydrodipicolinate + NADP+ + H2O <=> (2S,4S)-4-Hydroxy-2,3,4,5-tetrahydrodipicolinate + NADPH + H+ (R04199, EC 1.17.1.8). Catalysed by 4-hydroxy-tetrahydrodipicolinate reductase: dapB.
5) 2,3,4,5-Tetrahydrodipicolinate <=> LL-2,6-Diaminoheptanedioate. LL-2,6-Diaminoheptanedioate + 2-Oxoglutarate <=> 2,3,4,5-Tetrahydrodipicolinate + L-Glutamate + H2O (R07613, EC 2.6.1.83). Catalysed by LL-diaminopimelate aminotransferase: NDK47_05455.
6) LL-2,6-Diaminoheptanedioate <=> meso-2,6-Diaminoheptanedioate (R02735, EC 5.1.1.7). Catalysed by diaminopimelate epimerase: dapF (NDK47_08065), dapF (NDK47_09105).
7) meso-2,6-Diaminoheptanedioate => L-Lysine. meso-2,6-Diaminoheptanedioate <=> L-Lysine + CO2 (R00451, EC 4.1.1.20). Catalysed by diaminopimelate decarboxylase: lysA (NDK47_15495).

[Lysine biosynthesis, acetyl-DAP pathway, aspartate => lysine (module M00525, partly present)]
1) L-Aspartate => 4-Phospho-L-aspartate. Reaction R00480 (NDK47_04160, NDK47_07495, dapG, NDK47_19060), as in step 1 of module M00527.
2) 4-Phospho-L-aspartate => L-Aspartate 4-semialdehyde. Reaction R02291 (NDK47_12175), as in step 2 of module M00527.
3) L-Aspartate 4-semialdehyde => (2S,4S)-4-Hydroxy-2,3,4,5-tetrahydrodipicolinate. Reaction R10147 (dapA), as in step 3 of module M00527.
4) (2S,4S)-4-Hydroxy-2,3,4,5-tetrahydrodipicolinate => 2,3,4,5-Tetrahydrodipicolinate. Reaction R04198 (dapB), as in step 4 of module M00527. Alternatively: Reaction R04199 (dapB), as in step 4 of module M00527.
5) 2,3,4,5-Tetrahydrodipicolinate => N-Acetyl-L-2-amino-6-oxopimelate. 2,3,4,5-Tetrahydrodipicolinate + Acetyl-CoA + H2O <=> N-Acetyl-L-2-amino-6-oxopimelate + CoA (R04364, EC 2.3.1.89). Catalysed by tetrahydrodipicolinate N-acetyltransferase: dapD (NDK47_09565).
6) N-Acetyl-L-2-amino-6-oxopimelate => N6-Acetyl-LL-2,6-diaminoheptanedioate. Reaction R04467. No gene is listed for this step.
7) N6-Acetyl-LL-2,6-diaminoheptanedioate <=> LL-2,6-Diaminoheptanedioate. N6-Acetyl-LL-2,6-diaminoheptanedioate + H2O <=> Acetate + LL-2,6-Diaminoheptanedioate (R02733, EC 3.5.1.47). Catalysed by N-acetyldiaminopimelate deacetylase: NDK47_09575.
8) LL-2,6-Diaminoheptanedioate <=> meso-2,6-Diaminoheptanedioate. Reaction R02735 (dapF), as in step 6 of module M00527.
9) meso-2,6-Diaminoheptanedioate => L-Lysine. Reaction R00451 (lysA), as in step 7 of module M00527.

[Lysine biosynthesis, succinyl-DAP pathway, aspartate => lysine (module M00016, partly present)]
1) L-Aspartate => 4-Phospho-L-aspartate. Reaction R00480 (NDK47_04160, NDK47_07495, dapG, NDK47_19060), as in step 1 of module M00527.
2) 4-Phospho-L-aspartate => L-Aspartate 4-semialdehyde. Reaction R02291 (NDK47_12175), as in step 2 of module M00527.
3) L-Aspartate 4-semialdehyde => (2S,4S)-4-Hydroxy-2,3,4,5-tetrahydrodipicolinate. Reaction R10147 (dapA), as in step 3 of module M00527.
4) (2S,4S)-4-Hydroxy-2,3,4,5-tetrahydrodipicolinate => 2,3,4,5-Tetrahydrodipicolinate. Reaction R04198 (dapB), as in step 4 of module M00527. Alternatively: Reaction R04199 (dapB), as in step 4 of module M00527.
5) 2,3,4,5-Tetrahydrodipicolinate => N-Succinyl-2-L-amino-6-oxoheptanedioate. Reaction R04365. No gene is listed for this step.
6) N-Succinyl-2-L-amino-6-oxoheptanedioate <=> N-Succinyl-LL-2,6-diaminoheptanedioate. N-Succinyl-LL-2,6-diaminoheptanedioate + 2-Oxoglutarate <=> N-Succinyl-2-L-amino-6-oxoheptanedioate + L-Glutamate (R04475, EC 2.6.1.17). Catalysed by acetylornithine/N-succinyldiaminopimelate aminotransferase: NDK47_09570, NDK47_24840.
7) N-Succinyl-LL-2,6-diaminoheptanedioate => LL-2,6-Diaminoheptanedioate. N-Succinyl-LL-2,6-diaminoheptanedioate + H2O <=> Succinate + LL-2,6-Diaminoheptanedioate (R02734, EC 3.5.1.18). Catalysed by succinyl-diaminopimelate desuccinylase: NDK47_02605, NDK47_06450, pepV (NDK47_07090), NDK47_14600, pepV (NDK47_18765).
8) LL-2,6-Diaminoheptanedioate <=> meso-2,6-Diaminoheptanedioate. Reaction R02735 (dapF), as in step 6 of module M00527.
9) meso-2,6-Diaminoheptanedioate => L-Lysine. Reaction R00451 (lysA), as in step 7 of module M00527.

[Further reactions]
  2-Oxoadipate <=> L-2-Aminoadipate. L-2-Aminoadipate + 2-Oxoglutarate <=> 2-Oxoadipate + L-Glutamate (R01939, EC 2.6.1.39). Catalysed by 2-aminoadipate transaminase: NDK47_07760.
  L-2-Amino-6-oxoheptanedioate <=> meso-2,6-Diaminoheptanedioate. meso-2,6-Diaminoheptanedioate + NADP+ + H2O <=> L-2-Amino-6-oxoheptanedioate + Ammonia + NADPH + H+ (R02755, EC 1.4.1.16). Catalysed by diaminopimelate dehydrogenase: NDK47_04910.
  meso-2,6-Diaminoheptanedioate => UDP-N-acetylmuramoyl-L-alanyl-gamma-D-glutamyl-meso-2,6-diaminopimelate. ATP + UDP-N-acetylmuramoyl-L-alanyl-D-glutamate + meso-2,6-Diaminoheptanedioate <=> ADP + Orthophosphate + UDP-N-acetylmuramoyl-L-alanyl-gamma-D-glutamyl-meso-2,6-diaminopimelate (R02788, EC 6.3.2.13). Catalysed by UDP-N-acetylmuramoyl-L-alanyl-D-glutamate--2,6-diaminopimelate ligase: NDK47_09885.
  UDP-N-acetylmuramoyl-L-alanyl-gamma-D-glutamyl-meso-2,6-diaminopimelate => UDP-N-acetylmuramoyl-L-alanyl-D-glutamyl-6-carboxy-L-lysyl-D-alanyl-D-alanine. ATP + UDP-N-acetylmuramoyl-L-alanyl-gamma-D-glutamyl-meso-2,6-diaminopimelate + D-Alanyl-D-alanine <=> ADP + Orthophosphate + UDP-N-acetylmuramoyl-L-alanyl-D-glutamyl-6-carboxy-L-lysyl-D-alanyl-D-alanine (R04617, EC 6.3.2.10). Catalysed by UDP-N-acetylmuramoyl-tripeptide--D-alanyl-D-alanine ligase: NDK47_17090.
  L-Homoserine <=> L-Aspartate 4-semialdehyde. L-Homoserine + NAD+ <=> L-Aspartate 4-semialdehyde + NADH + H+ (R01773, EC 1.1.1.3). Catalysed by homoserine dehydrogenase: NDK47_10275, NDK47_13455, NDK47_18400.
  L-Homoserine <=> L-Aspartate 4-semialdehyde. L-Homoserine + NADP+ <=> L-Aspartate 4-semialdehyde + NADPH + H+ (R01775, EC 1.1.1.3). Catalysed by homoserine dehydrogenase: NDK47_10275, NDK47_13455, NDK47_18400.

[Modules complete in this genome]
  Lysine biosynthesis, DAP dehydrogenase pathway, aspartate => lysine (M00526)
  Lysine biosynthesis, DAP aminotransferase pathway, aspartate => lysine (M00527)
